CDP-diacylglycerol biosynthesis in Arcticibacter pallidicorallinus

Class: Phospholipid metabolism. Proteins placed by automatic annotation (unreviewed entries).

Sub-pathway: CDP-diacylglycerol from sn-glycerol 3-phosphate
Step 3 of 3: phosphatidate cytidylyltransferase (EC 2.7.7.41). Genes: B0I27_103314 (A0A2T0U7E2)
  a 1,2-diacyl-sn-glycero-3-phosphate + CTP + H(+) = a CDP-1,2-diacyl-sn-glycerol + diphosphate [RHEA:16229]
